One subsystem of EMBL GEMs Idiomarina baltica OS145, a genome-scale metabolic model of Idiomarina baltica OS145: 9 reactions and 9 genes.
The model file names no subsystems; reactions are grouped by the subsystem or pathway that their identifiers have in BiGG, VMH, KEGG or MetaCyc, so a group may be only a fragment of its pathway.

reaction | equation | compartment | EC | gene rule | PMID
D-serine dehydrogenase | NADP+ + D-Serine <-> 2-Aminomalonate semialdehyde + H+ + NADPH | cytosol | - | WP_006955589.1 | -
L-serine dehydrogenase | NADP+ + L-Serine <-> 2-Aminomalonate semialdehyde + H+ + NADPH | cytosol | 1.1.1.276 | WP_006955589.1 | -
Phosphoglycerate dehydrogenase | 3-Phospho-D-glycerate + NAD+ -> 3-Phosphohydroxypyruvate + H+ + NADH | cytosol | 1.1.1.95 | WP_006956333.1 | -
Phosphoserine transaminase | 3-Phosphohydroxypyruvate + L-Glutamate -> 2-Oxoglutarate + O-Phospho-L-serine | cytosol | 2.6.1.52 | WP_006955337.1 | -
Phosphoserine phosphatase (L-serine) | H2O + O-Phospho-L-serine -> Phosphate + L-Serine | cytosol | 3.1.3.3 | WP_006953916.1 or WP_006956472.1 | -
Glycine hydroxymethyltransferase, reversible | L-Serine + 5,6,7,8-Tetrahydrofolate <-> Glycine + H2O + 5,10-Methylenetetrahydrofolate | cytosol | 2.1.2.1 | WP_006956479.1 | -
Glycine C-acetyltransferase | Acetyl-CoA + Glycine <-> L-2-Amino-3-oxobutanoate + CoA | cytosol | 2.3.1.37 | WP_006953833.1 | -
L-serine deaminase | L-Serine -> Ammonium + Pyruvate | cytosol | 4.3.1.19 | WP_040488140.1 | -
L-threonine dehydrogenase | NAD+ + L-Threonine -> L-2-Amino-3-oxobutanoate + H+ + NADH | cytosol | 1.1.1.103 | WP_006953834.1 | -

Subsystem: Glycine and Serine Metabolism